Coenzyme F420 biosynthesis in Methanobrevibacter arboriphilus JCM 13429 = DSM 1125

Class: Cofactor biosynthesis. Proteins placed by automatic annotation (unreviewed entries).

Member: lactaldehyde dehydrogenase (EC 1.2.1.22). Genes: cofA (MBBAR_13c00190, A0A1V6N1B5)
  (S)-lactaldehyde + NAD(+) + H2O = (S)-lactate + NADH + 2 H(+) [RHEA:14277]
Member: 2-amino-5-formylamino-6-ribosylaminopyrimidin-4(3H)-one 5'-monophosphate deformylase (EC 3.5.1.102). Genes: arfB (MBBAR_5c00120, A0A1V6N3B8)
  2-amino-5-formylamino-6-(5-phospho-D-ribosylamino)pyrimidin-4(3H)-one + H2O = 2,5-diamino-6-(1-D-ribosylamino)pyrimidin-4(3H)-one 5'-phosphate + formate + H(+) [RHEA:27282]
Member: coenzyme F420-1:gamma-L-glutamate ligase (EC 6.3.2.34); coenzyme F420-0:L-glutamate ligase (EC 6.3.2.31). Genes: cofE (MBBAR_28c00130, A0A1V6N0J8)
  oxidized coenzyme F420-1 + GTP + L-glutamate = oxidized coenzyme F420-2 + GDP + phosphate + H(+) [RHEA:30523]
  oxidized coenzyme F420-0 + GTP + L-glutamate = oxidized coenzyme F420-1 + GDP + phosphate + H(+) [RHEA:30555]
Member: 2-phospho-L-lactate guanylyltransferase (EC 2.7.7.68). Genes: cofC (MBBAR_6c01100, A0A1V6N2Q9)
  (2S)-2-phospholactate + GTP + H(+) = (2S)-lactyl-2-diphospho-5'-guanosine + diphosphate [RHEA:63424]
Member: 2-phospho-L-lactate transferase (EC 2.7.8.28). Genes: cofD (MBBAR_28c00020, A0A1V6N0Q8)
  (2S)-lactyl-2-diphospho-5'-guanosine + 7,8-didemethyl-8-hydroxy-5-deazariboflavin = oxidized coenzyme F420-0 + GMP + H(+) [RHEA:63444]
Other members. Genes: MBBAR_3c00110 (A0A1V6N4F1)
